Organism: Microbotryum intermedium. Proteins placed by automatic annotation (unreviewed entries).

Member: galactokinase (EC 2.7.1.6). Genes: BQ2448_3672 (A0A238FAM7)
  alpha-D-galactose + ATP = alpha-D-galactose 1-phosphate + ADP + H(+) [RHEA:13553]
Member: UDP-glucose--hexose-1-phosphate uridylyltransferase (EC 2.7.7.12). Genes: BQ2448_7538 (A0A238FP11)
  alpha-D-galactose 1-phosphate + UDP-alpha-D-glucose = alpha-D-glucose 1-phosphate + UDP-alpha-D-galactose [RHEA:13989]
Member: UDP-glucose 4-epimerase (EC 5.1.3.2). Genes: BQ2448_6554 (A0A238FK08)
  UDP-alpha-D-glucose = UDP-alpha-D-galactose [RHEA:22168]

Pathway: galactose metabolism (carbohydrate metabolism) in Microbotryum intermedium.
